Pathway: Starch and sucrose metabolism - Abyssalbus ytuae
KEGG pathway fbm00500
Organism: Abyssalbus ytuae (Prokaryotes > Bacteria > Bacteroidota > Abyssalbus)
Genes are placed on KEGG's reference pathway by orthology. The organism may not use every step.
Class: Metabolism > Carbohydrate metabolism

Glycogen biosynthesis, glucose-1P => glycogen/starch (module M00854, complete in this genome):
(1) D-Glucose 1-phosphate => UDP-glucose. Reaction R00289. No gene is listed for this step.
(2) UDP-glucose => Amylose. Reaction R00292. No gene is listed for this step.
(3) From the substrate of step 1: D-Glucose 1-phosphate => ADP-glucose. ATP + D-Glucose 1-phosphate <=> Diphosphate + ADP-glucose (R00948, EC 2.7.7.27). Catalysed by glucose-1-phosphate adenylyltransferase: MQE35_08805.
(4) ADP-glucose => Amylose. ADP-glucose + Amylose <=> ADP + Amylose (R02421, EC 2.4.1.21). Catalysed by starch synthase: MQE35_10705.
(5) Amylose <=> Starch (R02110, EC 2.4.1.18). Catalysed by 1,4-alpha-glucan branching enzyme: glgB (MQE35_08810).

Further reactions:
  D-Glucose 1-phosphate <=> D-Glucose 6-phosphate (R08639, EC 5.4.2.2). Catalysed by phosphoglucomutase: MQE35_16580.
  D-Glucose => D-Glucose 6-phosphate. ATP + D-Glucose <=> ADP + D-Glucose 6-phosphate (R00299, EC 2.7.1.2). Catalysed by glucokinase: MQE35_01225.
  beta-D-Glucose 1-phosphate <=> D-Glucose 6-phosphate (R11310, EC 5.4.2.6). Catalysed by beta-phosphoglucomutase: pgmB (MQE35_05740).
  D-Glucose 6-phosphate <=> D-Fructose 6-phosphate (R00771, EC 5.3.1.9). Catalysed by glucose-6-phosphate isomerase: pgi (MQE35_07510).
  UDP-glucose + D-Glucose 6-phosphate => alpha,alpha'-Trehalose 6-phosphate. UDP-glucose + alpha-D-Glucose 6-phosphate <=> UDP + alpha,alpha'-Trehalose 6-phosphate (R02737, EC 2.4.1.15). Catalysed by trehalose 6-phosphate synthase/phosphatase: MQE35_00665.
  alpha,alpha'-Trehalose 6-phosphate => alpha,alpha-Trehalose. alpha,alpha'-Trehalose 6-phosphate + H2O <=> alpha,alpha-Trehalose + Orthophosphate (R02778, EC 3.1.3.12). Catalysed by trehalose 6-phosphate synthase/phosphatase: MQE35_00665.
  Cellobiose => D-Glucose. Cellobiose + H2O <=> 2 D-Glucose (R00306, EC 3.2.1.21). Catalysed by beta-glucosidase: MQE35_05450, MQE35_09760, bglX (MQE35_13725), bglX (MQE35_15555); beta-glucosidase: MQE35_15775.
  Cellulose => Cellodextrin. Cellulose + H2O <=> Cellulose + Cellodextrin (R11307, EC 3.2.1.4). Catalysed by endoglucanase: MQE35_14540.
  Cellodextrin => Cellobiose + D-Glucose. Cellodextrin + (n-2) H2O <=> (n-2) D-Glucose + Cellobiose (R02887, EC 3.2.1.21). Catalysed by beta-glucosidase: MQE35_05450, MQE35_09760, bglX; beta-glucosidase: MQE35_15775.
  Cellodextrin <=> Cellobiose (R11308, EC 3.2.1.4). Catalysed by endoglucanase: MQE35_14540.
  Starch => D-Glucose. Starch + H2O <=> D-Glucose + Starch (R01790, EC 3.2.1.3). Catalysed by glucan 1,4-alpha-glucosidase: MQE35_05720.
  Starch <=> Dextrin + Maltose (R02112, EC 3.2.1.1). Catalysed by alpha-amylase: MQE35_14105.
  Maltose => D-Glucose. Maltose + H2O <=> 2 D-Glucose (R00028, EC 3.2.1.20). Catalysed by alpha-glucosidase: MQE35_05455, MQE35_08815.
  Maltose => D-Glucose + beta-D-Glucose 1-phosphate. Maltose + Orthophosphate <=> D-Glucose + beta-D-Glucose 1-phosphate (R01555, EC 2.4.1.8). Catalysed by maltose phosphorylase: MQE35_05735.
  Dextrin => D-Glucose. Dextrin + H2O <=> D-Glucose + Dextrin (R01791, EC 3.2.1.3). Catalysed by glucan 1,4-alpha-glucosidase: MQE35_05720.
  Maltodextrin => Maltose. Maltodextrin + H2O <=> Maltose (R11262, EC 3.2.1.1). Catalysed by alpha-amylase: MQE35_14105.
  Sucrose => D-Glucose + D-Fructose. Sucrose + H2O <=> D-Fructose + D-Glucose (R00801, EC 3.2.1.20). Catalysed by alpha-glucosidase: MQE35_05455, MQE35_08815.
  D-Fructose => D-Fructose 6-phosphate. ATP + D-Fructose <=> ADP + D-Fructose 6-phosphate (R00760, EC 2.7.1.4). Catalysed by fructokinase: MQE35_07900.
  beta-D-Glucoside => D-Glucose. beta-D-Glucoside + H2O <=> D-Glucose + ROH (R03527, EC 3.2.1.21). Catalysed by beta-glucosidase: MQE35_05450, MQE35_09760, bglX; beta-glucosidase: MQE35_15775.

Modules complete in this genome:
  Glycogen biosynthesis, glucose-1P => glycogen/starch (M00854)
